Organism: Homo sapiens

Components:
SCAMP1 (Secretory carrier-associated membrane protein 1, UniProt O15126)
NT5E (5'-nucleotidase, UniProt P21589)
SLC16A2 (Monocarboxylate transporter 8, UniProt P36021)
ADIPOR1 (Adiponectin receptor protein 1, UniProt Q96A54)
FLVCR1 (Choline/ethanolamine transporter FLVCR1, UniProt Q9Y5Y0)

hu.MAP: huMAP3_05706.1
Evidence: machine learning method evidence used in automatic assertion (ECO:0008004)

Complex: Predicted complex ADIPOR1-FLVCR1-NT5E-SCAMP1 and others
Complex Portal accession: CPX-20664